Organism: Bartonella grahamii as4aup. Proteins placed by automatic annotation (unreviewed entries).

Sub-pathway: CoA from (R)-pantothenate
Step 1 of 5: pantothenate kinase (EC 2.7.1.33). Genes: coaA (Bgr_02150, C6ABL5)
  (R)-pantothenate + ATP = (R)-4'-phosphopantothenate + ADP + H(+) [RHEA:16373]
Step 3 of 5: phosphopantothenoylcysteine decarboxylase (EC 4.1.1.36); phosphopantothenate--cysteine ligase (CTP) (EC 6.3.2.5). Genes: dfp (Bgr_00350, C6AB60)
  N-[(R)-4-phosphopantothenoyl]-L-cysteine + H(+) = (R)-4'-phosphopantetheine + CO2 [RHEA:16793]
  (R)-4'-phosphopantothenate + L-cysteine + CTP = N-[(R)-4-phosphopantothenoyl]-L-cysteine + CMP + diphosphate + H(+) [RHEA:19397]
Step 4 of 5: pantetheine-phosphate adenylyltransferase (EC 2.7.7.3). Genes: coaD (Bgr_12360, C6AE70)
  (R)-4'-phosphopantetheine + ATP + H(+) = 3'-dephospho-CoA + diphosphate [RHEA:19801]
Step 5 of 5: dephospho-CoA kinase (EC 2.7.1.24). Genes: coaE (Bgr_00040, C6AB30)
  3'-dephospho-CoA + ATP = ADP + CoA + H(+) [RHEA:18245]

Pathway: coenzyme A biosynthesis (cofactor biosynthesis) in Bartonella grahamii as4aup.
